# Nucleotide metabolism > purines > phosphotransfers > guanylate kinase

Organism: Musa acuminata
Source: MapMan bin assignment (PLAZA 5.0)

Genes assigned to this bin (4):
Ma01_g22190, Ma06_g10140, Ma06_g26800, Ma09_g05120

Identifier: 6.1.4.2
Parent bin: Nucleotide metabolism > purines > phosphotransfers
